Pathway: Carbon fixation in photosynthetic organisms - Companilactobacillus farciminis
KEGG pathway lfm00710
Organism: Companilactobacillus farciminis (Prokaryotes > Bacteria > Bacilli > Companilactobacillus)
Genes are placed on KEGG's reference pathway by orthology. The organism may not use every step.
Class: Metabolism > Energy metabolism

Reductive pentose phosphate cycle (Calvin cycle) (module M00165, partly present)
1) CO2 + D-Ribulose 1,5-bisphosphate => 3-Phospho-D-glycerate. Reaction R00024. No gene is listed for this step.
2) 3-Phospho-D-glycerate => 3-Phospho-D-glyceroyl phosphate. ATP + 3-Phospho-D-glycerate <=> ADP + 3-Phospho-D-glyceroyl phosphate (R01512, EC 2.7.2.3). Catalysed by phosphoglycerate kinase: LF20184_03935.
3) 3-Phospho-D-glyceroyl phosphate => D-Glyceraldehyde 3-phosphate. D-Glyceraldehyde 3-phosphate + Orthophosphate + NAD+ <=> 3-Phospho-D-glyceroyl phosphate + NADH + H+ (R01061, EC 1.2.1.12). Catalysed by glyceraldehyde 3-phosphate dehydrogenase (phosphorylating): LF20184_03930.
4) D-Glyceraldehyde 3-phosphate <=> Glycerone phosphate (R01015, EC 5.3.1.1). Catalysed by triosephosphate isomerase (TIM): LF20184_03940, LF20184_00550.
5) D-Glyceraldehyde 3-phosphate + Glycerone phosphate => D-Fructose 1,6-bisphosphate. D-Fructose 1,6-bisphosphate <=> Glycerone phosphate + D-Glyceraldehyde 3-phosphate (R01068, EC 4.1.2.13). Catalysed by fructose-bisphosphate aldolase, class II: LF20184_03100, LF20184_00545.
6) D-Fructose 1,6-bisphosphate => D-Fructose 6-phosphate. D-Fructose 1,6-bisphosphate + H2O <=> D-Fructose 6-phosphate + Orthophosphate (R00762, EC 3.1.3.11). Catalysed by fructose-1,6-bisphosphatase III: LF20184_05890, LF20184_11525.
7) D-Fructose 6-phosphate + D-Glyceraldehyde 3-phosphate => D-Erythrose 4-phosphate + D-Xylulose 5-phosphate. Reaction R01067. No gene is listed for this step.
8) D-Erythrose 4-phosphate + Glycerone phosphate => Sedoheptulose 1,7-bisphosphate. Sedoheptulose 1,7-bisphosphate <=> Glycerone phosphate + D-Erythrose 4-phosphate (R01829, EC 4.1.2.13). Catalysed by fructose-bisphosphate aldolase, class II: LF20184_03100, LF20184_00545.
9) From the product of step 7: D-Erythrose 4-phosphate + D-Fructose 6-phosphate => Sedoheptulose 7-phosphate + D-Glyceraldehyde 3-phosphate. Reaction R08575. No gene is listed for this step.
10) From the product of step 8: Sedoheptulose 1,7-bisphosphate => Sedoheptulose 7-phosphate. Reaction R01845. No gene is listed for this step.
11) Sedoheptulose 7-phosphate + D-Glyceraldehyde 3-phosphate => D-Ribose 5-phosphate + D-Xylulose 5-phosphate. Reaction R01641. No gene is listed for this step.
12) D-Ribose 5-phosphate <=> D-Ribulose 5-phosphate (R01056, EC 5.3.1.6). Catalysed by ribose 5-phosphate isomerase A: LF20184_09795, LF20184_00520.
13) From the product of step 11: D-Xylulose 5-phosphate => D-Ribulose 5-phosphate. D-Ribulose 5-phosphate <=> D-Xylulose 5-phosphate (R01529, EC 5.1.3.1). Catalysed by ribulose-phosphate 3-epimerase: LF20184_05355.
14) D-Ribulose 5-phosphate => D-Ribulose 1,5-bisphosphate. Reaction R01523. No gene is listed for this step.
